KBase model GCF_000193375.1: Folate biosynthesis
Organism: Thermoproteus uzoniensis 768-20
11 reactions and 3 genes.
The model file names no subsystems; reactions are grouped by the subsystem or pathway that their identifiers have in BiGG, VMH, KEGG or MetaCyc, so a group may be only a fragment of its pathway.

- L-Glutamine + Chorismate <=> L-Glutamate + ADC in the cytosol. chorismate:L-glutamine aminotransferase (EC 2.6.1.85), encoded by TUZN_RS07955.
- ATP + L-Glutamate + Dihydropteroate => ADP + Phosphate + H+ + Dihydrofolate in the cytosol. 7,8-dihydropteroate:L-glutamate ligase (ADP-forming) (EC 6.3.2.12, 6.3.2.17), no gene assigned.
- ADC => Pyruvate + H+ + ABEE in the cytosol. 4-amino-4-deoxychorismate pyruvate-lyase (EC 4.1.3.38), no gene assigned.
- ABEE + 2-Amino-4-hydroxy-6-hydroxymethyl-7-8-dihydropteridinediphosphate => PPi + H+ + Dihydropteroate in the cytosol. 2-amino-4-hydroxy-6-hydroxymethyl-7,8-dihydropteridine-diphosphate:4-aminobenzoate 2-amino-4-hydroxydihydropteridine-6-methenyltransferase (EC 2.5.1.15), encoded by TUZN_RS01375.
- ABEE + 6-hydroxymethyl dihydropterin <=> H2O + Dihydropteroate in the cytosol. 2-amino-4-hydroxy-6-hydroxymethyl-7,8-dihydropteridine:4-aminobenzoate 2-amino-4-hydroxydihydropteridine-6-methenyltransferase (EC 2.5.1.15), encoded by TUZN_RS01375.
- H2O + GTP => Formamidopyrimidine nucleoside triphosphate in the cytosol. GTP 8,9-hydrolase (EC 3.5.4.16), encoded by folE.
- H2O + Formamidopyrimidine nucleoside triphosphate <=> Formate + H+ + 2,5-Diaminopyrimidine nucleoside triphosphate in the cytosol. formamidopyrimidine nucleoside triphosphate amidohydrolase (EC 3.5.4.16), encoded by folE.
- 2,5-Diaminopyrimidine nucleoside triphosphate <=> 2,5-Diamino-6-(5'-triphosphoryl-3',4'-trihydroxy-2'-oxopentyl)- amino-4-oxopyrimidine in the cytosol. 2,5-Diaminopyrimidine nucleoside triphosphate mutase (EC 3.5.4.16), encoded by folE.
- 2,5-Diamino-6-(5'-triphosphoryl-3',4'-trihydroxy-2'-oxopentyl)- amino-4-oxopyrimidine => H2O + 7,8-Dihydroneopterin 3'-triphosphate in the cytosol. 2-Amino-4-hydroxy-6-(erythro-1,2,3-trihydroxypropyl) dihydropteridine triphosphate hydrolase (EC 3.5.4.16), encoded by folE.
- 3 H2O + 7,8-Dihydroneopterin 3'-triphosphate => 3 Phosphate + 3 H+ + Dihydroneopterin in the cytosol. 2-Amino-4-hydroxy-6-(erythro-1,2,3-trihydroxypropyl) dihydropteridine triphosphate phosphohydrolase (alkaline optimum) (EC 3.1.3.1), no gene assigned.
- Dihydroneopterin => Glycolaldehyde + 6-hydroxymethyl dihydropterin in the cytosol. 2-amino-4-hydroxy-6-(D-erythro-1,2,3-trihydroxypropyl)-7,8-dihydropteridine glycolaldehyde-lyase (EC 4.1.2.25), no gene assigned.

Genes: TUZN_RS01375, folE, TUZN_RS07955